# Tmcc3
Organism: Rattus norvegicus (translated from human by orthology)
Identifier: A0A8I5ZJH3

Regulation collected from pathway and interaction resources:
A0A0G2JSI8 regulates transcription of Tmcc3 [HTRIdb; PMID 20610535]
Binding partners, no direction known: Tex28 [HINT, HuRI, IntAct; PMID 33961781, 32296183]